Non-phosphorylated Entner-Doudoroff pathway in Marivirga tractuosa DSM 4126

Genome GCF_000183425.1 (Bacteroidota); 3 of 11 orthologous groups present.

- Gld, Glucose 1-dehydrogenase (COG2303; EC 1.1.5.9): FTRAC_RS04245 (WP_013452996.1, 562 aa), FTRAC_RS07975 (WP_013453727.1, 531 aa)
- Gnl, Gluconolactonase (COG3386; EC 3.1.1.17): FTRAC_RS12565 (WP_013454635.1, 296 aa)
- Gad, Gluconate dehydratase (COG4948; EC 4.2.1.39): FTRAC_RS03510 (WP_013452852.1, 357 aa)
Not found in this genome: Gdh (COG1063), GntK (COG3265), GntF (COG1070), CutA (COG1529), CutB (COG1319), CutC (COG2080), GckA (COG2379), GarK (COG1929)
